Organism: Vaccinium macrocarpon
Source: MapMan bin assignment (PLAZA 5.0)

Genes assigned to this bin (11):
vmacro01372 vmacro05563 vmacro06215 vmacro10547 vmacro10562 vmacro10818 vmacro12276 vmacro18447 vmacro18902 vmacro20695 vmacro21209

MapMan bin: Vesicle trafficking > endocytic trafficking > ESCRT-mediated sorting > ESCRT-regulatory factor (ISTL)
Identifier: 22.4.1.5
Parent bin: Vesicle trafficking > endocytic trafficking > ESCRT-mediated sorting
